Translation factors in Anaerohalosphaera lusitana ST-NAGAB-D1

Genome GCF_002007645.1 (Planctomycetota); 12 of 21 orthologous groups present.

- TufA, Translation elongation factor EF-Tu, a GTPase (COG0050): STSP2_RS14830 (WP_146663511.1, 403 aa)
- Pth, Peptidyl-tRNA hydrolase (COG0193; EC 3.1.1.29): STSP2_RS02285 (WP_205847965.1, 191 aa)
  an N-acyl-L-alpha-aminoacyl-tRNA + H2O = an N-acyl-L-amino acid + a tRNA + H(+)
- PrfA, Protein chain release factor RF1 (COG0216): STSP2_RS04355 (WP_146660192.1, 362 aa)
- Efp, Translation elongation factor P (EF-P)/translation initiation factor 5A (eIF-5A) (COG0231): STSP2_RS02565 (WP_146659583.1, 184 aa)
- Tsf, Translation elongation factor EF-Ts (COG0264): STSP2_RS16365 (WP_146663790.1, 286 aa)
- InfC, Translation initiation factor IF-3 (COG0290): STSP2_RS10755 (WP_146662553.1, 172 aa)
- InfA, Translation initiation factor IF-1 (COG0361): STSP2_RS14645 (WP_146663477.1, 71 aa)
- FusA, Translation elongation factor EF-G, a GTPase (COG0480): STSP2_RS08680 (WP_169853091.1, 679 aa), STSP2_RS14765 (WP_146663499.1, 693 aa)
- InfB, Translation initiation factor IF-2, a GTPase (COG0532): STSP2_RS03920 (WP_169852963.1, 897 aa)
- PrfB, Protein chain release factor PrfB (COG1186): STSP2_RS04380 (WP_236782731.1, 384 aa), STSP2_RS12495 (WP_146663099.1, 119 aa)
- eRF1, Peptide chain release factor 1 (eRF1) (COG1503): STSP2_RS16095 (WP_146663739.1, 385 aa)
- SelB, Selenocysteine-specific translation elongation factor SelB (COG3276): STSP2_RS06610 (WP_146661021.1, 637 aa)
Not found in this genome: SUI1 (COG0023), SUI2 (COG1093), GCD2 (COG1184), GCD7 (COG1601), TIF6 (COG1976), EFB1 (COG2092), PrfC (COG4108), TEF1 (COG5256), GCD11 (COG5257)
